Organism: Nocardiopsis composta. Proteins placed by automatic annotation (unreviewed entries).

Member: N-acetylmuramic acid 6-phosphate etherase (EC 4.2.1.126). Genes: murQ (HDA36_002650, A0A7W8VDJ3)
  N-acetyl-D-muramate 6-phosphate + H2O = N-acetyl-D-glucosamine 6-phosphate + (R)-lactate [RHEA:26410]

Pathway: N-acetylmuramate degradation (amino-sugar metabolism) in Nocardiopsis composta.
